Organism: Rufibacter ruber. Proteins placed by automatic annotation (unreviewed entries).

Sub-pathway: glycine from L-threonine
Step 2 of 2: glycine C-acetyltransferase (EC 2.3.1.29). Genes: kbl (FHS90_004103, A0A839GY42)
  glycine + acetyl-CoA = (2S)-2-amino-3-oxobutanoate + CoA [RHEA:20736]

Pathway: L-threonine degradation via oxydo-reductase pathway (amino-acid degradation) in Rufibacter ruber.
